Glycosylphosphatidylinositol-anchor biosynthesis in Branchiostoma lanceolatum

Class: Glycolipid biosynthesis. Proteins placed by automatic annotation (unreviewed entries).

Other members. Genes: PIGS (BLAG_LOCUS2430, A0A8J9VBZ6), PIGM (BLAG_LOCUS890, A0A8J9VYA8), PIGV (BLAG_LOCUS703, A0A8J9VYF4), PIGL (BLAG_LOCUS2432, A0A8J9W1Z0), PIGA (BLAG_LOCUS643, A0A8J9YI42), PIGW (BLAG_LOCUS6496, A0A8J9YXK9), PIGH (BLAG_LOCUS17473, A0A8J9ZRW3), PIGF (BLAG_LOCUS17083, A0A8J9ZTL2), PIGN (BLAG_LOCUS22390, A0A8K0A6C2), PIGU (BLAG_LOCUS22985, A0A8K0A9P5), PIGX (BLAG_LOCUS24432, A0A8K0ACB9), PIGO (BLAG_LOCUS13498, A0A8K0EJP4), PIGK (BLAG_LOCUS24141, A0A8K0F050)
